DTTP biosynthesis in Actinokineospora auranticolor

Class: Pyrimidine metabolism. Proteins placed by automatic annotation (unreviewed entries).

Member: thymidylate synthase (FAD) (EC 2.1.1.148). Genes: thyX (CLV40_107137, A0A2S6GQL7)
  dUMP + (6R)-5,10-methylene-5,6,7,8-tetrahydrofolate + NADPH + H(+) = dTMP + (6S)-5,6,7,8-tetrahydrofolate + NADP(+) [RHEA:29043]
